Pathway: Mismatch repair - Sphingomonas panacis
KEGG pathway span03430
Organism: Sphingomonas panacis (Prokaryotes > Bacteria > Alphaproteobacteria > Sphingomonas)
Projected from a reference pathway through KEGG orthologs, so not all of it need apply to this organism.
Class: Genetic Information Processing > Replication and repair

Genes:
  AWL63_06920: DNA ligase (NAD(+)) LigA [K01972; EC 6.5.1.2]
  AWL63_13850: DNA polymerase III subunit alpha [K02337; EC 2.7.7.7]
  AWL63_02700: DNA polymerase III subunit beta [K02338; EC 2.7.7.7]
  AWL63_21410: DNA polymerase III subunit chi [K02339; EC 2.7.7.7]
  AWL63_04940: DNA polymerase III subunit delta [K02340; EC 2.7.7.7]
  AWL63_15145: DNA polymerase [K02341; EC 2.7.7.7]
  AWL63_05015: DNA polymerase III subunit epsilon [K02342; EC 2.7.7.7]
  AWL63_07515: transposase [K02342; EC 2.7.7.7]
  AWL63_13140: DNA polymerase III subunit gamma/tau [K02343; EC 2.7.7.7]
  AWL63_15295: DNA mismatch repair protein MutL [K03572]
  AWL63_06835: exodeoxyribonuclease VII large subunit [K03601; EC 3.1.11.6]
  AWL63_08700: exodeoxyribonuclease VII small subunit [K03602; EC 3.1.11.6]
  AWL63_17945: DNA helicase II [K03657; EC 5.6.2.4]
  AWL63_06100: DNA methyltransferase [K06223; EC 2.1.1.72]
  AWL63_18965: DNA methyltransferase [K06223; EC 2.1.1.72]
  AWL63_05115: DNA polymerase III subunit epsilon [K10857; EC 3.1.11.-]
